Organism: Oryza alta
Source: MapMan bin assignment (PLAZA 5.0)

Genes assigned to this bin (4):
GWHGAZTO010392, GWHGAZTO013635, GWHGAZTO062596, GWHGAZTO065565

MapMan bin: Amino acid metabolism > biosynthesis > pyruvate family > pyruvate-derived amino acids > leucine > 2-isopropylmalate synthase
Identifier: 4.1.3.2.5.1
Parent bin: Amino acid metabolism > biosynthesis > pyruvate family > pyruvate-derived amino acids > leucine
